Predicted complex GPC4-GPC6
Organism: Homo sapiens
Complex Portal accession: CPX-16944

Components:
1. GPC4 (Glypican-4, UniProt O75487)
2. GPC6 (Glypican-6, UniProt Q9Y625)

hu.MAP: huMAP3_00532.1
Evidence: machine learning method evidence used in automatic assertion (ECO:0008004)